Organism: Streptomyces liangshanensis. Proteins placed by automatic annotation (unreviewed entries).

Member: glucose-1-phosphate adenylyltransferase (EC 2.7.7.27). Genes: glgC (HA039_03125, A0A6G9GTS5)
  alpha-D-glucose 1-phosphate + ATP + H(+) = ADP-alpha-D-glucose + diphosphate [RHEA:12120]
Member: maltokinase (EC 2.7.1.175). Genes: HA039_09925 (A0A6G9GX61)
  D-maltose + ATP = alpha-maltose 1-phosphate + ADP + H(+) [RHEA:31915]
Other members. Genes: glgB (HA039_09930, A0A6G9H8M5)

Pathway: glycogen biosynthesis (glycan biosynthesis) in Streptomyces liangshanensis.
